Organism: Methylomicrobium album BG8. Proteins placed by automatic annotation (unreviewed entries).

Sub-pathway: 7,8-dihydroneopterin triphosphate from GTP
Step 1 of 1: GTP cyclohydrolase I (EC 3.5.4.16). Genes: folE2 (Metal_0099, H8GK09), folE (Metal_0780, H8GQV4)
  GTP + H2O = 7,8-dihydroneopterin 3'-triphosphate + formate + H(+) [RHEA:17473]

Pathway: 7,8-dihydroneopterin triphosphate biosynthesis (cofactor biosynthesis) in Methylomicrobium album BG8.
